Target: AADAT
Organism: Homo sapiens
Evidence: text mining, prediction, high-throughput screens or automatic expansion of pathway diagrams; not curated as such by hand
Identifier: Q8N5Z0
Protein name: Kynurenine/alpha-aminoadipate aminotransferase, mitochondrial

Text-mined or predicted regulation:
- Transcription factors without a cited paper, each regulates transcription of AADAT: CEBPA, CTCF, E2F1, EGR1, FOXA1, GATA3, HNF4A, STAT1, TFAP2C [PAZAR, DoRothEA confidence D]; RAD21 [ENCODE-proximal]

Intercellular roles and location: intracellular